L-phenylalanine biosynthesis in Stieleria maiorica

Class: Amino-acid biosynthesis. Proteins placed by automatic annotation (unreviewed entries).

Sub-pathway: phenylpyruvate from prephenate
Step 1 of 1: prephenate dehydratase (EC 4.2.1.51). Genes: pheA (Mal15_67170, A0A5B9MRZ5)
  prephenate + H(+) = 3-phenylpyruvate + CO2 + H2O [RHEA:21648]
